A KEGG organism pathway
Organism: Kocuria sp. KD4 (Prokaryotes > Bacteria > Actinomycetota > Kocuria)
Derived from the reference map by orthology, which does not show that the pathway is active here.

## Reactions
Propanoyl-CoA <=> Propenoyl-CoA. Propanoyl-CoA + Oxygen <=> Propenoyl-CoA + Hydrogen peroxide (R12356, EC 1.3.3.6). Catalysed by acyl-CoA oxidase: HBK84_08925.
Propenoyl-CoA <=> 3-Hydroxypropionyl-CoA. 3-Hydroxypropionyl-CoA <=> Propenoyl-CoA + H2O (R03045, EC 4.2.1.17). Catalysed by enoyl-CoA hydratase: HBK84_00940.
3-Oxopropanoate => Acetyl-CoA. 3-Oxopropanoate + CoA + NAD+ <=> Acetyl-CoA + CO2 + NADH + H+ (R00705, EC 1.2.1.18, 1.2.1.27). Catalysed by malonate-semialdehyde dehydrogenase (acetylating) / methylmalonate-semialdehyde dehydrogenase: HBK84_02705, HBK84_08830.
3-Oxopropanoate => Acetyl-CoA. 3-Oxopropanoate + CoA + NADP+ <=> Acetyl-CoA + CO2 + NADPH + H+ (R00706, EC 1.2.1.18). Catalysed by malonate-semialdehyde dehydrogenase (acetylating) / methylmalonate-semialdehyde dehydrogenase: HBK84_02705, HBK84_08830.
beta-Alanine <=> 3-Oxopropanoate. beta-Alanine + 2-Oxoglutarate <=> 3-Oxopropanoate + L-Glutamate (R00908, EC 2.6.1.19). Catalysed by 4-aminobutyrate aminotransferase: HBK84_10665; 4-aminobutyrate aminotransferase / (S)-3-amino-2-methylpropionate transaminase / 5-aminovalerate transaminase: gabT (HBK84_10430).
beta-Alanine => Pantothenate. ATP + (R)-Pantoate + beta-Alanine <=> AMP + Diphosphate + Pantothenate (R02473, EC 6.3.2.1). Catalysed by pantoate--beta-alanine ligase: HBK84_10265.
L-Aspartate => beta-Alanine. L-Aspartate <=> beta-Alanine + CO2 (R00489, EC 4.1.1.11). Catalysed by aspartate 1-decarboxylase: HBK84_02025.

This pathway is beta-Alanine metabolism - Kocuria sp. KD4.
KEGG pathway kod00410
Class: Metabolism > Metabolism of other amino acids
